Organism: Sphingomonas paeninsulae. Proteins placed by automatic annotation (unreviewed entries).

Member: acyl phosphate:glycerol-3-phosphate acyltransferase (EC 2.3.1.275). Genes: plsY (D3Y57_08320, A0A494T9E0)
  an acyl phosphate + sn-glycerol 3-phosphate = a 1-acyl-sn-glycero-3-phosphate + phosphate [RHEA:34075]
Member: phosphate acyltransferase (EC 2.3.1.274). Genes: plsX (D3Y57_13095, A0A494TQA2)
  a fatty acyl-[ACP] + phosphate = an acyl phosphate + holo-[ACP] [RHEA:42292]

Pathway: phospholipid metabolism (lipid metabolism) in Sphingomonas paeninsulae.
